CDP-diacylglycerol biosynthesis II

Organism: Linum usitatissimum
Source: FlaxCyc enzyme list, placed on PMN pathways by enzyme name (computationally predicted pathway/genome database)

Reaction steps:
1. glycerone phosphate + NAD(P)H + H+ => sn-glycerol 3-phosphate + NAD(P)+ (EC 1.1.1.94; GLYC3PDEHYDROGBIOSYN-RXN)
   no enzyme is linked to this step in the database
2. an acyl-[acyl-carrier protein] + sn-glycerol 3-phosphate => a 2-lysophosphatidate + a soluble [acyl-carrier protein] (EC 2.3.1.15; RXN-10462)
   enzyme: acyl-acp:sn-glycerol-3-phosphate 1-O-acyltransferase, encoded by LUS10040277.G, LUS10004711.G, LUS10000072.G, LUS10031396.G, LUS10017794.G, LUS10020767.G, LUS10014443.G, LUS10000675.G, LUS10007344.G, LUS10018832.G, LUS10002421.G, LUS10004833.G, LUS10004835.G, LUS10000071.G, LUS10029839.G, LUS10023947.G, LUS10001449.G, LUS10002500.G, LUS10002501.G, LUS10010741.G, LUS10011062.G, LUS10036684.G, LUS10010934.G
3. a 2-lysophosphatidate + an acyl-[acyl-carrier protein] => a phosphatidate + a soluble [acyl-carrier protein] (EC 2.3.1.51; 1-ACYLGLYCEROL-3-P-ACYLTRANSFER-RXN)
   no enzyme is linked to this step in the database
4. CTP + a phosphatidate + H+ => a CDP-diacylglycerol + diphosphate (EC 2.7.7.41; CDPDIGLYSYN-RXN)
   enzyme: CTP:phosphatidate cytidyltransferase, encoded by LUS10024227.G, LUS10009281.G, LUS10018934.G, LUS10023597.G, LUS10023590.G, LUS10015882.G, LUS10028636.G

Genes (30): LUS10040277.G, LUS10004711.G, LUS10000072.G, LUS10031396.G, LUS10017794.G, LUS10020767.G, LUS10014443.G, LUS10000675.G, LUS10007344.G, LUS10018832.G, LUS10002421.G, LUS10004833.G, LUS10004835.G, LUS10000071.G, LUS10029839.G, LUS10023947.G, LUS10001449.G, LUS10002500.G, LUS10002501.G, LUS10010741.G, LUS10011062.G, LUS10036684.G, LUS10010934.G, LUS10024227.G, LUS10009281.G, LUS10018934.G, LUS10023597.G, LUS10023590.G, LUS10015882.G, LUS10028636.G

Identifier: PWY0-1319
Pathway class: CDP-diacylglycerol Biosynthesis
Part of: phosphatidylglycerol biosynthesis I (plastidic)
Linked pathways: glycerone phosphate -> glycolysis I (from glucose 6-phosphate); a CDP-diacylglycerol -> cardiolipin biosynthesis I -> phosphatidylserine and phosphatidylethanolamine biosynthesis I
Evidence in the reference record: experimental

Summary (from the reference record of this pathway):
This pathway occurs in the plastid. It supplies CDP-diacylglycerol for phosphatidylglycerol biosynthesis. Plastid envelop and thylakoid membranes are predominated by glycolipids. Phosphatidylglycerol is the the only phospholipid found in chloroplast thylakoids, and is critical for the structural and functional integrity of the thylakoid membranes. Note that this pathway is different from CDP-diacylglycerol biosynthesis I. For the two acyl transfer reactions, the acyl donors are acyl-ACP, not acyl-CoA. In this pathway, phosphatidylglycerol is assembled de novo from the newly synthesized fatty acids (acyl-ACPs) within the plastid. It is also referred as the prokaryotic pathway. In Arabidopsis, this pathway accounts for about 85% of phosphatidylglycerol in the plastid.
